Organism: Aminipila luticellarii JN-18, genome GCF_004103735.1 (Clostridia); 8 of 10 orthologous groups of one pathway present.

- PyrB, Asparta (COG0540; Hte carbamoyltransferase, catalytic subunit): EQM06_RS04200 (WP_128745146.1, 308 aa)
- AllB, Dihydroorotase (COG0044; EC 3.5.2.3): EQM06_RS04210 (WP_128745148.1, 430 aa)
- PyrD, Dihydroorotate dehydrogenase (COG0167; EC 1.3.5.2): EQM06_RS04225 (WP_230975021.1, 310 aa)
- PyrE, Orotate phosphoribosyltransferase (COG0461; EC 2.4.2.10): EQM06_RS04260 (WP_128745156.1, 228 aa)
- PyrF, Orotidine-5'-phosphate decarboxylase (COG0284; EC 4.1.1.23): EQM06_RS04215 (WP_164914344.1, 300 aa)
- Adk, Adenylate kinase (COG0563; EC 2.7.4.3): EQM06_RS01865 (WP_128744728.1, 214 aa)
- PyrH, Uridylate kinase (COG0528; EC 2.7.4.22): EQM06_RS07750 (WP_128745789.1, 234 aa)
- PyrG, CTP synthase (UTP-ammonia lyase) (COG0504; EC 6.3.4.2): EQM06_RS09100 (WP_128746094.1, 533 aa)
Not found in this genome: PyrC (COG0418), Ndk (COG0105)

Pathway or system: Pyrimidine biosynthesis.
